Selenocysteinyl-tRNA(Sec) biosynthesis in Gallibacterium genomosp. 2

Class: Aminoacyl-tRNA biosynthesis. Proteins placed by automatic annotation (unreviewed entries).

Sub-pathway: L-seryl-tRNA(Sec) from L-serine and tRNA(Sec)
Step 1 of 1: serine--tRNA ligase (EC 6.1.1.11). Genes: serS (P375_10230, A0A0A2XYR8)
  tRNA(Sec) + L-serine + ATP = L-seryl-tRNA(Sec) + AMP + diphosphate + H(+) [RHEA:42580]
  tRNA(Ser) + L-serine + ATP = L-seryl-tRNA(Ser) + AMP + diphosphate + H(+) [RHEA:12292]

Sub-pathway: selenocysteinyl-tRNA(Sec) from L-seryl-tRNA(Sec) (bacterial route)
Step 1 of 1: L-seryl-tRNA(Sec) selenium transferase (EC 2.9.1.1). Genes: selA (P375_09105, A0A0A2XEJ8)
  L-seryl-tRNA(Sec) + selenophosphate + H(+) = L-selenocysteinyl-tRNA(Sec) + phosphate [RHEA:22728]
